One subsystem of Path2Models BMID000000141466, a genome-scale metabolic model of Pediculus humanus subsp. corporis: 6 reactions and 9 genes.
The model assigns no subsystems; reactions are grouped by the KEGG pathway of their KEGG reaction, so a group may be only a fragment of its pathway. Arrows are two-way because the pipeline did not curate directions.

reaction | equation | compartment | EC | gene rule | PMID
2,5-dioxopentanoate:NADP+ 5-oxidoreductase | H2O + NADP(+) + 2,5-dioxopentanoate <-> 2 H(+) + 2-oxoglutarate + NADPH | intracellular | 1.2.1.-, 1.2.1.26, 1.2.1.3 | Phum_PHUM222120 or Phum_PHUM307790 | -
L-Gulono-1,4-lactone lactonohydrolase | H2O + L-gulono-1,4-lactone <-> H(+) + L-gulonate | intracellular | 3.1.1.17, 3.1.1.25 | Phum_PHUM479620 or Phum_PHUM584070 | -
UDP-glucose:NAD+ 6-oxidoreductase | H2O + UDP-D-glucose(2-) + 2 NAD(+) <-> 3 H(+) + 2 NADH(2-) + UDP-alpha-D-glucuronate(3-) | intracellular | 1.1.1.22 | Phum_PHUM527160 | -
D-Glucuronolactone:NAD+ oxidoreductase | 3 H(+) + NADH(2-) + D-glucarate <-> D-glucurono-6,3-lactone + 2 H2O + NAD(+) | intracellular | 1.2.1.3 | Phum_PHUM222120 or Phum_PHUM233600 or Phum_PHUM307790 | -
UDP-glucuronate glucuronohydrolase | H2O + UDP-alpha-D-glucuronate(3-) <-> H(+) + UDP + D-glucopyranuronate | intracellular | 2.4.1.17, 3.2.1.- | Phum_PHUM177490 or Phum_PHUM313730 | -
myo-Inositol:oxygen oxidoreductase | H(+) + H2O + D-glucopyranuronate <-> myo-inositol + dioxygen | intracellular | 1.13.99.1 | Phum_PHUM564510 | -

Subsystem: Ascorbate and aldarate metabolism